Tricarboxylic acid cycle in Humisphaera borealis

Class: Carbohydrate metabolism. Proteins placed by automatic annotation (unreviewed entries).

Sub-pathway: (S)-malate from fumarate
Step 1 of 1: fumarate hydratase (EC 4.2.1.2). Genes: fumC (IPV69_23225, A0A7M2WUB3)
  (S)-malate = fumarate + H2O [RHEA:12460]

Sub-pathway: isocitrate from oxaloacetate
Step 1 of 2: citrate synthase (unknown stereospecificity) (EC 2.3.3.16); citrate (Si)-synthase (EC 2.3.3.1). Genes: IPV69_10150 (A0A7M2X202)
  oxaloacetate + acetyl-CoA + H2O = citrate + CoA + H(+) [RHEA:16845]
Step 2 of 2: aconitate hydratase (EC 4.2.1.3); 2-methylisocitrate dehydratase (EC 4.2.1.99). Genes: acnA (IPV69_00950, A0A7M2WXM9)
  citrate = D-threo-isocitrate [RHEA:10336]
  (2S,3R)-3-hydroxybutane-1,2,3-tricarboxylate = 2-methyl-cis-aconitate + H2O [RHEA:17941]

Sub-pathway: succinate from succinyl-CoA (ligase route)
Step 1 of 1: succinate--CoA ligase (ADP-forming) (EC 6.2.1.5); succinate--CoA ligase (GDP-forming) (EC 6.2.1.4). Genes: sucC (IPV69_14690, A0A7M2WPZ9), sucD (IPV69_03675, A0A7M2WY82)
  succinate + ATP + CoA = succinyl-CoA + ADP + phosphate [RHEA:17661]
  GTP + succinate + CoA = succinyl-CoA + GDP + phosphate [RHEA:22120]
